Organism: Homo sapiens
Evidence: text mining, prediction, high-throughput screens or automatic expansion of pathway diagrams; not curated as such by hand

Text-mined or predicted regulation:
ATM (Serine-protein kinase ATM) acts on [this gene product] [REACH; PMID 18247328, 24505404]
CDK2 (Cyclin-dependent kinase 2) acts on [this gene product] [REACH, Sparser; PMID 22289989, 31358538]
CHEK2 (Serine/threonine-protein kinase Chk2) acts on [this gene product] [REACH; PMID 21624128, 27252650]
LCK (Tyrosine-protein kinase Lck) acts on [this gene product] [REACH; PMID 7530044, 8084605]
BDNF (Neurotrophic factor BDNF precursor form) acts on [this gene product] [REACH, RLIMS-P, Sparser; PMID 23741412]
CASP3 (Caspase-3) acts on [this gene product] [Sparser; PMID 20428502]
CASP4 (Caspase-4) acts on [this gene product] [REACH; PMID 20465793]
CAT (Catalase) acts on [this gene product] [Sparser; PMID 20798862]
CDK4 (Cyclin-dependent kinase 4) acts on [this gene product] [RLIMS-P; PMID 7935441]
CIB1 (Calcium and integrin-binding protein 1) acts on [this gene product] [REACH; PMID 22964641]
DDX39A (ATP-dependent RNA helicase DDX39A) acts on [this gene product] [Sparser; PMID 7568188]
FGF2 (Fibroblast growth factor 2) acts on [this gene product] [REACH; PMID 10770932]
FHL1 (Four and a half LIM domains protein 1) acts on [this gene product] [REACH; PMID 28094252]
FHL2 (Four and a half LIM domains protein 2) acts on [this gene product] [REACH; PMID 28094252]
FLNB (Filamin-B) acts on [this gene product] [REACH; PMID 24551245]
HGF (Hepatocyte growth factor) acts on [this gene product] [BEL-Large-Corpus; PMID 17667909]
ID1 (DNA-binding protein inhibitor ID-1) acts on [this gene product] [REACH; PMID 27390173]
IGF1R (Insulin-like growth factor 1 receptor) acts on [this gene product] [NetworKIN; PMID 17570479]
IRS1 (Insulin receptor substrate 1) acts on [this gene product] [REACH; PMID 20798132]
KCNN4 (Intermediate conductance calcium-activated potassium channel protein 4) acts on [this gene product] [Sparser; PMID 9343106]
MASTL (Serine/threonine-protein kinase greatwall) acts on [this gene product] [REACH; PMID 24391510]
MMP8 (Neutrophil collagenase) acts on [this gene product] [REACH; PMID 33445784]
NBN (Nibrin) acts on [this gene product] [RLIMS-P; PMID 7568188]
NR1D1 (Nuclear receptor subfamily 1 group D member 1) acts on [this gene product] [Sparser; PMID 21152033]
PEF1 (Peflin) acts on [this gene product] [REACH; PMID 33445784]
PRKN (E3 ubiquitin-protein ligase parkin) acts on [this gene product] [REACH; PMID 26036576]
PRTN3 (Myeloblastin) acts on [this gene product] [REACH; PMID 32165637]
RPS6KA3 (Ribosomal protein S6 kinase alpha-3) acts on [this gene product] [NetworKIN; PMID 17570479]
SPPL2B (Signal peptide peptidase-like 2B) acts on [this gene product] [REACH; PMID 33445784]
TAP1 (Antigen peptide transporter 1) acts on [this gene product] [REACH; PMID 19377277]
TAP2 (Antigen peptide transporter 2) acts on [this gene product] [REACH; PMID 19377277]
Signalling regulators without a cited paper, each acts on [this gene product]: CDK12 [REACH]
NCOA3 (Nuclear receptor coactivator 3) induces transcription of [this gene product] [ExTRI; PMID 22163316, 22213475]
NFYA (Nuclear transcription factor Y subunit alpha) represses transcription of [this gene product] [ExTRI, GEREDB; PMID 10438472, 10514438]
DNMT1 (DNA (cytosine-5)-methyltransferase 1) induces transcription of [this gene product] [ExTRI; PMID 16807237]
FOXO1 (Forkhead box protein O1) represses transcription of [this gene product] [TFactS, DoRothEA confidence D; PMID 17609436]
GLI2 (Transcription activator GLI2) induces transcription of [this gene product] [TFactS, DoRothEA confidence D; PMID 14691458]
HOXA10 (Homeobox protein Hox-A10) induces transcription of [this gene product] [GEREDB; PMID 18456676]
KAT5 (Histone acetyltransferase KAT5) induces transcription of [this gene product] [ExTRI; PMID 21324423]
KCNIP3 (Calsenilin) induces transcription of [this gene product] [ExTRI; PMID 19725879]
MYBL2 (Myb-related protein B) induces transcription of [this gene product] [ExTRI, GEREDB; PMID 15510213]
Transcription factors without a cited paper, each regulates transcription of [this gene product]: ATF1 [RegNetwork, TRED, DoRothEA confidence D]; CTCF, EGR1, ETS1, FOS, FOXA1, STAT1 [PAZAR, DoRothEA confidence D]
Phosphorylation at Thr14 by WEE1 [REACH, RLIMS-P, Sparser; PMID 11063929, 11202906, 11730318, 11807090, 14972559, 17110335, 17419986, 17718912, 20530684, 21389100, 21660227, 22546375, 22836368, 23410205, 23494566, 24136233, 24536047, 24630986, 24651440, 24716182, 24906315, 24910099, 24970150, 25283841, 25301733, 25609063, 25733813, 25849598, 26025928, 26081366, 26658951, 26899266, 27669826, 27878946, 28539822, 28723571, 29071385, 29168755, 29337271, 30449668, 30482772, 30871385, 31836849, 32440210, 32548115, 33805672, 33842483, 34359636, 8402895, 8428596, 9552418]; [this gene product] [REACH, RLIMS-P, Sparser; PMID 19471205, 22200613, 22580740, 31837068]; CHEK1 [REACH; PMID 23874958, 33072738]; WEE2 [REACH; PMID 22621333]; MASTL [REACH; PMID 24391510]; IRS1 [REACH; PMID 20798132]; CHEK2 [REACH; PMID 21624128]; HGF [BEL-Large-Corpus; PMID 17667909]; ID1 [REACH; PMID 27390173]; CDC25B [Reactome]
Phosphorylation at Tyr15 by MYT1 [REACH, RLIMS-P, Sparser; PMID 11202906, 11730318, 11807090, 14972559, 15837193, 15843380, 17110335, 17419986, 17480229, 17718912, 18378775, 20362450, 20419782, 20530684, 20798132, 23301080, 23410205, 23494566, 24136233, 24381593, 24536047, 24630986, 24651440, 24906315, 24910099, 25174607, 25301733, 25344910, 25435947, 25609063, 25733813, 26658951, 27390173, 27669826, 28264028, 28723571, 29071385, 29337271, 30344937, 30449668, 30482772, 30754676, 30871385, 31979075, 32440210, 32548115, 33357450, 33363163, 33796458, 33805672, 9552418]; CHEK1 [REACH, RLIMS-P, Sparser; PMID 19546241, 20053762, 21179472, 22192883, 23874958, 24505404, 25448276, 25994202, 27038604, 33072738]; [this gene product] [REACH, Sparser; PMID 19471205, 27252650, 30279526]; CDKN1A [REACH, RLIMS-P; PMID 12973835, 24391984, 28239299]; LCK [REACH; PMID 7530044, 8084605]; ATM [REACH; PMID 18247328, 24505404]; CHEK2 [REACH; PMID 21624128, 27252650]; CDK7 [RLIMS-P; PMID 20360007]; CDC25B [NCI-PID, Reactome; PMID 15350223]; CDK2 [REACH; PMID 22289989]; BDNF [REACH, RLIMS-P, Sparser; PMID 23741412]; FLNB [REACH; PMID 24551245]; FGF2 [REACH; PMID 10770932]; CIB1 [REACH; PMID 22964641]; TP53 [REACH; PMID 15529313]; FHL2 [REACH; PMID 28094252]; FHL1 [REACH; PMID 28094252]; TAP2 [REACH; PMID 19377277]; TAP1 [REACH; PMID 19377277]; MASTL [REACH; PMID 24391510]; CDC6 [REACH; PMID 19440053]; IRS1 [REACH; PMID 20798132]; PRKN [REACH; PMID 26036576]; PEF1 [REACH; PMID 33445784]; SPPL2B [REACH; PMID 33445784]; MMP8 [REACH; PMID 33445784]; PRTN3 [REACH; PMID 32165637]; NBN [RLIMS-P; PMID 7568188]; NR1D1 [Sparser; PMID 21152033]; CAT [Sparser; PMID 20798862]; CASP3 [Sparser; PMID 20428502]; DDX39A [Sparser; PMID 7568188]; KCNN4 [Sparser; PMID 9343106]; IGF1R [KEA; PMID 17570479]
Phosphorylation at Tyr19 by CASP4 [REACH; PMID 20465793]
Phosphorylation at Ser39 by RPS6KA3 [KEA; PMID 17570479]
Phosphorylation at Ser46 by WEE1 [PhosphoNetworks]
Phosphorylation at Ser121 by WEE1 [RLIMS-P; PMID 18469858]
Phosphorylation at Thr161 by [this gene product] [REACH; PMID 22200613, 23397083]; WEE1 [REACH; PMID 15335752]; PKMYT1 [RLIMS-P; PMID 26131711]; RGCC [REACH; PMID 30280101]; CDKN1B [REACH; PMID 30086426]; CDKN1A [REACH; PMID 33255251]; CDK4 [RLIMS-P; PMID 7935441]; CCNH [Sparser; PMID 29793495]; CDK2 [Sparser; PMID 31358538]; CDK12 [REACH]
Phosphorylation at Thr222 by CDK7 [PhosphoNetworks]
Phosphorylation at Thr240 by WEE1 [RLIMS-P; PMID 20465818]
Phosphorylation at Ser277 by [this gene product] [REACH; PMID 30154935]

Target: CDK1
Identifier: P06493
Protein name: Cyclin-dependent kinase 1